Glycolysis / Gluconeogenesis - Zophobihabitans entericus
KEGG pathway orb00010
Organism: Zophobihabitans entericus (Prokaryotes > Bacteria > other Gammaproteobacteria > Zophobihabitans)
The steps and any description are KEGG's general ones. This genome's genes are matched to them by orthology.
Class: Metabolism > Carbohydrate metabolism

Glycolysis, core module involving three-carbon compounds (module M00002, complete in this genome)
1) Glycerone phosphate <=> D-Glyceraldehyde 3-phosphate. D-Glyceraldehyde 3-phosphate <=> Glycerone phosphate (R01015, EC 5.3.1.1). Catalysed by triosephosphate isomerase (TIM): tpiA (IPMB12_05920).
2) D-Glyceraldehyde 3-phosphate <=> 3-Phospho-D-glyceroyl phosphate. D-Glyceraldehyde 3-phosphate + Orthophosphate + NAD+ <=> 3-Phospho-D-glyceroyl phosphate + NADH + H+ (R01061, EC 1.2.1.12). Catalysed by glyceraldehyde 3-phosphate dehydrogenase (phosphorylating): gap (IPMB12_05545).
3) 3-Phospho-D-glyceroyl phosphate <=> 3-Phospho-D-glycerate. ATP + 3-Phospho-D-glycerate <=> ADP + 3-Phospho-D-glyceroyl phosphate (R01512, EC 2.7.2.3). Catalysed by phosphoglycerate kinase: pgk (IPMB12_03005).
4) 3-Phospho-D-glycerate <=> 2-Phospho-D-glycerate. 2-Phospho-D-glycerate <=> 3-Phospho-D-glycerate (R01518, EC 5.4.2.11, 5.4.2.12). Catalysed by 2,3-bisphosphoglycerate-dependent phosphoglycerate mutase: gpmA (IPMB12_07630); 2,3-bisphosphoglycerate-independent phosphoglycerate mutase: gpmM (IPMB12_00300).
5) 2-Phospho-D-glycerate <=> Phosphoenolpyruvate. 2-Phospho-D-glycerate <=> Phosphoenolpyruvate + H2O (R00658, EC 4.2.1.11). Catalysed by enolase 1/2/3: eno (IPMB12_07730).
6) Phosphoenolpyruvate => Pyruvate. ATP + Pyruvate <=> ADP + Phosphoenolpyruvate (R00200, EC 2.7.1.40). Catalysed by pyruvate kinase: pykF (IPMB12_10595).

Pyruvate oxidation, pyruvate => acetyl-CoA (module M00307, complete in this genome)
1) Pyruvate + Thiamin diphosphate => 2-(alpha-Hydroxyethyl)thiamine diphosphate. Pyruvate + Thiamin diphosphate <=> 2-(alpha-Hydroxyethyl)thiamine diphosphate + CO2 (R00014, EC 1.2.4.1). Catalysed by pyruvate dehydrogenase E1 component: aceE (IPMB12_08775).
2) 2-(alpha-Hydroxyethyl)thiamine diphosphate + Enzyme N6-(lipoyl)lysine <=> [Dihydrolipoyllysine-residue acetyltransferase] S-acetyldihydrolipoyllysine + Thiamin diphosphate (R03270, EC 1.2.4.1). Catalysed by pyruvate dehydrogenase E1 component: aceE.
3) [Dihydrolipoyllysine-residue acetyltransferase] S-acetyldihydrolipoyllysine <=> Acetyl-CoA + Enzyme N6-(dihydrolipoyl)lysine. Acetyl-CoA + Enzyme N6-(dihydrolipoyl)lysine <=> CoA + [Dihydrolipoyllysine-residue acetyltransferase] S-acetyldihydrolipoyllysine (R02569, EC 2.3.1.12). Catalysed by pyruvate dehydrogenase E2 component (dihydrolipoyllysine-residue acetyltransferase): IPMB12_02070, aceF (IPMB12_08780).
* Alternative to steps 1-3: Pyruvate => Acetyl-CoA. Pyruvate + CoA + NAD+ <=> Acetyl-CoA + CO2 + NADH + H+ (R00209, EC 1.2.1.104). Catalysed by pyruvate dehydrogenase E1 component: aceE; dihydrolipoyl dehydrogenase: lpdA (IPMB12_02075), lpdA (IPMB12_08785); pyruvate dehydrogenase E2 component (dihydrolipoyllysine-residue acetyltransferase): IPMB12_02070, aceF. Alternatively: 2 Reduced ferredoxin + Acetyl-CoA + CO2 + 2 H+ <=> 2 Oxidized ferredoxin + Pyruvate + CoA (R01196, EC 1.2.7.1). Catalysed by pyruvate-ferredoxin/flavodoxin oxidoreductase: nifJ (IPMB12_10005). Alternatively: Pyruvate + CoA + Oxidized flavodoxin <=> Acetyl-CoA + CO2 + Reduced flavodoxin (R10866, EC 1.2.8.1). Catalysed by pyruvate-ferredoxin/flavodoxin oxidoreductase: nifJ.
4) Enzyme N6-(dihydrolipoyl)lysine <=> Enzyme N6-(lipoyl)lysine. Enzyme N6-(dihydrolipoyl)lysine + NAD+ <=> Enzyme N6-(lipoyl)lysine + NADH + H+ (R07618, EC 1.8.1.4). Catalysed by dihydrolipoyl dehydrogenase: lpdA.

Glycolysis (Embden-Meyerhof pathway), glucose => pyruvate (module M00001, partly present)
1) alpha-D-Glucose => alpha-D-Glucose 6-phosphate. Reaction R01786 or R02189 or R09085. No gene is listed for this step.
2) alpha-D-Glucose 6-phosphate <=> D-Fructose 6-phosphate (R13199, EC 5.3.1.9). Catalysed by glucose-6-phosphate isomerase: pgi (IPMB12_01340).
3) D-Fructose 6-phosphate => D-Fructose 1,6-bisphosphate. ATP + D-Fructose 6-phosphate <=> ADP + D-Fructose 1,6-bisphosphate (R00756, EC 2.7.1.11). Catalysed by 6-phosphofructokinase 1: pfkA (IPMB12_00490).
4) D-Fructose 1,6-bisphosphate <=> Glycerone phosphate + D-Glyceraldehyde 3-phosphate (R01068, EC 4.1.2.13). Catalysed by fructose-bisphosphate aldolase, class II: fbaA (IPMB12_03010).
5) Glycerone phosphate <=> D-Glyceraldehyde 3-phosphate. Reaction R01015 (tpiA), as in step 1 of module M00002.
6) D-Glyceraldehyde 3-phosphate <=> 3-Phospho-D-glyceroyl phosphate. Reaction R01061 (gap), as in step 2 of module M00002.
7) 3-Phospho-D-glyceroyl phosphate <=> 3-Phospho-D-glycerate. Reaction R01512 (pgk), as in step 3 of module M00002.
8) 3-Phospho-D-glycerate <=> 2-Phospho-D-glycerate. Reaction R01518 (gpmA, gpmM), as in step 4 of module M00002.
9) 2-Phospho-D-glycerate <=> Phosphoenolpyruvate. Reaction R00658 (eno), as in step 5 of module M00002.
10) Phosphoenolpyruvate => Pyruvate. Reaction R00200 (pykF), as in step 6 of module M00002.

Further reactions
* D-Fructose 1,6-bisphosphate => D-Fructose 6-phosphate. D-Fructose 1,6-bisphosphate + H2O <=> D-Fructose 6-phosphate + Orthophosphate (R00762, EC 3.1.3.11). Catalysed by fructose-1,6-bisphosphatase I: fbp (IPMB12_09670).
* alpha-D-Glucose <=> beta-D-Glucose (R01602, EC 5.1.3.3). Catalysed by aldose 1-epimerase: IPMB12_05835.
* alpha-D-Glucose 6-phosphate <=> beta-D-Glucose 6-phosphate (R02739, EC 5.1.3.15, 5.3.1.9). Catalysed by glucose-6-phosphate 1-epimerase: IPMB12_09340; glucose-6-phosphate isomerase: pgi.
* alpha-D-Glucose 6-phosphate <=> beta-D-Fructose 6-phosphate (R02740, EC 5.3.1.9). Catalysed by glucose-6-phosphate isomerase: pgi.
* Pyruvate <=> Phosphoenolpyruvate. ATP + Pyruvate + H2O <=> AMP + Phosphoenolpyruvate + Orthophosphate (R00199, EC 2.7.9.2). Catalysed by pyruvate, water dikinase: ppsA (IPMB12_04800).
* Acetaldehyde <=> Acetate. Acetaldehyde + NAD+ + H2O <=> Acetate + NADH + H+ (R00710, EC 1.2.1.3). Catalysed by aldehyde dehydrogenase (NAD+): IPMB12_00365.
* (S)-Lactate <=> Pyruvate. (S)-Lactate + NAD+ <=> Pyruvate + NADH + H+ (R00703, EC 1.1.1.27). Catalysed by L-lactate dehydrogenase: IPMB12_08505.
* Ethanol <=> Acetaldehyde. Ethanol + NADP+ <=> Acetaldehyde + NADPH + H+ (R00746, EC 1.1.1.2). Catalysed by alcohol dehydrogenase (NADP+): IPMB12_11230.
* Ethanol <=> Acetaldehyde. Ethanol + NAD+ <=> Acetaldehyde + NADH + H+ (R00754, EC 1.1.1.1). Catalysed by acetaldehyde dehydrogenase / alcohol dehydrogenase: adhE (IPMB12_03430).
* D-Glucose 1-phosphate => alpha-D-Glucose. D-Glucose 1-phosphate + H2O <=> alpha-D-Glucose + Orthophosphate (R00947, EC 3.1.3.10). Catalysed by glucose-1-phosphatase: agp (IPMB12_04655), IPMB12_04665, agp (IPMB12_05990).
* D-Glucose 1-phosphate <=> alpha-D-Glucose 6-phosphate (R00959, EC 5.4.2.2). Catalysed by phosphoglucomutase: IPMB12_08885.
* D-Glucose => alpha-D-Glucose 6-phosphate. Protein N(pi)-phospho-L-histidine + D-Glucose <=> Protein histidine + alpha-D-Glucose 6-phosphate (R02738, EC 2.7.1.199). Catalysed by sugar PTS system EIIA component: crr (IPMB12_01330).
* Salicin => Salicin 6-phosphate. Protein N(pi)-phospho-L-histidine + Salicin <=> Protein histidine + Salicin 6-phosphate (R04394, EC 2.7.1.-). Catalysed by sugar PTS system EIIA component: crr.
* Salicin 6-phosphate => beta-D-Glucose 6-phosphate. Salicin 6-phosphate + H2O <=> Salicyl alcohol + beta-D-Glucose 6-phosphate (R05134, EC 3.2.1.86). Catalysed by 6-phospho-beta-glucosidase: ascB (IPMB12_08305).
* Arbutin => Arbutin 6-phosphate. Protein N(pi)-phospho-L-histidine + Arbutin <=> Protein histidine + Arbutin 6-phosphate (R05132, EC 2.7.1.-). Catalysed by sugar PTS system EIIA component: crr.
* Arbutin 6-phosphate => beta-D-Glucose 6-phosphate. Arbutin 6-phosphate + H2O <=> Hydroquinone + beta-D-Glucose 6-phosphate (R05133, EC 3.2.1.86). Catalysed by 6-phospho-beta-glucosidase: ascB.

Modules complete in this genome
* Glycolysis, core module involving three-carbon compounds (M00002)
* Pyruvate oxidation, pyruvate => acetyl-CoA (M00307)
